A KEGG organism pathway
Organism: Pendulispora rubella (Prokaryotes > Bacteria > Myxococcota > Pendulispora)
The steps and any description are KEGG's general ones. This genome's genes are matched to them by orthology.

[Interactions and regulation (reference wiring, genes placed by orthology)]
- LVJ94_33750 [glrK] activates LVJ94_08210 [glrR]/LVJ94_33755 [glrR]/LVJ94_33835 [glrR] by phosphorylation.

[Genes]
- LVJ94_40430: anthranilate synthase component I family protein [K01657; EC 4.1.3.27]
- LVJ94_05755: hypothetical protein [K18001; EC 2.3.1.230]
- LVJ94_05750: beta-ketoacyl-ACP synthase 3 [K18003; EC 2.3.1.262]
- LVJ94_05765: MBL fold metallo-hydrolase [K20257; EC 3.1.2.32]
- LVJ94_04035: 3-deoxy-7-phosphoheptulonate synthase [K01626; EC 2.5.1.54]
- LVJ94_08840: 3-deoxy-7-phosphoheptulonate synthase class II [K01626; EC 2.5.1.54]
- LVJ94_21130: response regulator [K07666]
- LVJ94_33750: HAMP domain-containing histidine kinase [K07711; EC 2.7.13.3]
- LVJ94_08210: sigma 54-interacting transcriptional regulator [K07715]
- LVJ94_33755: sigma-54 dependent transcriptional regulator [K07715]
- LVJ94_33835: sigma 54-interacting transcriptional regulator [K07715]
- LVJ94_08750: response regulator [K07667]
- LVJ94_05865: ATP-binding cassette domain-containing protein [K02052]
- LVJ94_15715: ABC transporter substrate-binding protein [K01999]
- LVJ94_20645: ABC transporter substrate-binding protein [K01999]
- LVJ94_23655: ABC transporter substrate-binding protein [K01999]
- LVJ94_24890: ABC transporter substrate-binding protein [K01999]
- LVJ94_25175: ABC transporter substrate-binding protein [K01999]
- LVJ94_25180: ABC transporter substrate-binding protein [K01999]
- LVJ94_29715: ABC transporter substrate-binding protein [K01999]
- LVJ94_37630: ABC transporter substrate-binding protein [K01999]
- LVJ94_39610: ABC transporter substrate-binding protein [K01999]
- LVJ94_41360: ABC transporter substrate-binding protein [K01999]
- LVJ94_43095: ABC transporter substrate-binding protein [K01999]
- LVJ94_49855: ABC transporter substrate-binding protein [K01999]
- LVJ94_50080: branched-chain amino acid ABC transporter substrate-binding protein [K01999]
- LVJ94_24900: branched-chain amino acid ABC transporter permease [K01997]
- LVJ94_25185: branched-chain amino acid ABC transporter permease [K01997]
- LVJ94_43105: branched-chain amino acid ABC transporter permease [K01997]
- LVJ94_50085: branched-chain amino acid ABC transporter permease [K01997]
- LVJ94_24895: branched-chain amino acid ABC transporter permease [K01998]
- LVJ94_25190: branched-chain amino acid ABC transporter permease [K01998]
- LVJ94_43100: branched-chain amino acid ABC transporter permease [K01998]
- LVJ94_50090: branched-chain amino acid ABC transporter ATP-binding protein/permease [K01995]
- LVJ94_24910: ABC transporter ATP-binding protein [K01995]
- LVJ94_25195: ABC transporter ATP-binding protein [K01995]
- LVJ94_43110: ABC transporter ATP-binding protein [K01995]
- LVJ94_24905: ABC transporter ATP-binding protein [K01996]
- LVJ94_25200: ABC transporter ATP-binding protein [K01996]
- LVJ94_43090: ABC transporter ATP-binding protein [K01996]
- LVJ94_50095: ABC transporter ATP-binding protein [K01996]
- LVJ94_38605: N-acyl homoserine lactonase family protein [K13075; EC 3.1.1.81]
- LVJ94_41355: N-acyl homoserine lactonase family protein [K13075; EC 3.1.1.81]
- LVJ94_08425: long-chain fatty acid--CoA ligase [K01897; EC 6.2.1.3]
- LVJ94_13270: long-chain fatty acid--CoA ligase [K01897; EC 6.2.1.3]
- LVJ94_18620: long-chain fatty acid--CoA ligase [K01897; EC 6.2.1.3]
- LVJ94_25515: long-chain fatty acid--CoA ligase [K01897; EC 6.2.1.3]
- LVJ94_44700: AMP-binding protein [K01897; EC 6.2.1.3]
- LVJ94_09180: cyclic nucleotide-binding domain-containing protein [K10914]
- LVJ94_46020: Crp/Fnr family transcriptional regulator [K10914]
- LVJ94_29065: glycoside hydrolase family 26 protein [K01218; EC 3.2.1.78]
- LVJ94_05950: class I SAM-dependent methyltransferase [K20331; EC 2.1.1.349]
- LVJ94_13010: class I SAM-dependent methyltransferase [K20331; EC 2.1.1.349]
- ribA (LVJ94_38995): (GenBank) GTP cyclohydrolase II [K01497; EC 3.5.4.25]
- LVJ94_12290: formylglycine-generating enzyme family protein [K20333]
- LVJ94_15000: formylglycine-generating enzyme family protein [K20333]
- LVJ94_36985: formylglycine-generating enzyme family protein [K20333]
- ribD (LVJ94_12730): (GenBank) bifunctional diaminohydroxyphosphoribosylaminopyrimidine deaminase/5-amino-6-(5-phosphoribosylamino)uracil reductase RibD [K11752; EC 3.5.4.26, 1.1.1.193]
- LVJ94_28740: DMT family transporter [K09936]
- LVJ94_28745: DMT family transporter [K09936]
- LVJ94_15885: ABC transporter substrate-binding protein [K02035]
- LVJ94_42615: ABC transporter substrate-binding protein [K02035]
- LVJ94_08410: ABC transporter permease [K02033]
- LVJ94_15880: ABC transporter permease [K02033]
- LVJ94_08405: ABC transporter permease [K02034]
- LVJ94_15890: ABC transporter permease [K02034]
- LVJ94_23865: ABC transporter permease subunit [K02034]
- LVJ94_15035: ABC transporter ATP-binding protein [K02031]
- LVJ94_15030: ATP-binding cassette domain-containing protein [K02032]
- yidC (LVJ94_40670): (GenBank) membrane protein insertase YidC [K03217]
- LVJ94_14935: S8 family peptidase [K14645; EC 3.4.21.-]
- LVJ94_53105: amino acid adenylation domain-containing protein [K15654]
- secG (LVJ94_13095): (GenBank) preprotein translocase subunit SecG [K03075]
- secY (LVJ94_38330): (GenBank) preprotein translocase subunit SecY [K03076]
- yajC (LVJ94_35930): (GenBank) preprotein translocase subunit YajC [K03210]
- secA (LVJ94_50040): (GenBank) preprotein translocase subunit SecA [K03070; EC 7.4.2.8]
- ftsY (LVJ94_35665): (GenBank) signal recognition particle-docking protein FtsY [K03110]
- ffh (LVJ94_14125): (GenBank) signal recognition particle protein [K03106; EC 3.6.5.4]
- LVJ94_08065: phospholipase C, phosphocholine-specific [K01114; EC 3.1.4.3]

This pathway is Quorum sensing - Pendulispora rubella.
KEGG pathway prue02024
Class: Cellular Processes > Cellular community - prokaryotes
